DTTP biosynthesis in Gulosibacter chungangensis

Class: Pyrimidine metabolism. Proteins placed by automatic annotation (unreviewed entries).

Member: thymidylate synthase (FAD) (EC 2.1.1.148). Genes: thyX (F8O05_07035, A0A7J5BBV0)
  dUMP + (6R)-5,10-methylene-5,6,7,8-tetrahydrofolate + NADPH + H(+) = dTMP + (6S)-5,6,7,8-tetrahydrofolate + NADP(+) [RHEA:29043]
